One subsystem of EMBL GEMs Aequorivita capsosiphonis DSM 23843, a genome-scale metabolic model of Aequorivita capsosiphonis DSM 23843: 3 reactions and 6 genes.
The model file names no subsystems; reactions are grouped by the subsystem or pathway that their identifiers have in BiGG, VMH, KEGG or MetaCyc, so a group may be only a fragment of its pathway.

- Myo-Inositol + NAD+ → H+ + NADH + 2-Inosose in the cytosol. Inositol 2-dehydrogenase (EC 1.1.1.18), encoded by WP_026452690.1.
- Acetoacetate + Succinyl-CoA → Acetoacetyl-CoA + Succinate in the cytosol. 3-oxoacid CoA-transferase (Succinyl-CoA: acetoacetate) (EC 2.8.3.5), encoded by WP_026451183.1 or WP_026451184.1 or (WP_026451183.1 and WP_026451184.1).
- Menaquinone 8 [cytosol] + Succinate [cytosol] + 2 H+ [periplasm] → Fumarate [cytosol] + 2 H+ [cytosol] + Menaquinol 8 [cytosol]. Fumarate reductase / succinate dehydrogenase (irreversible) (periplasmic, membrane potential dissipating), encoded by WP_026451121.1 and WP_026451122.1 and WP_051285267.1.

Genes: WP_026451121.1, WP_026451122.1, WP_051285267.1, WP_026452690.1, WP_026451183.1, WP_026451184.1

Subsystem: Central Metabolism